Organism: Homo sapiens
Evidence: text mining, prediction, high-throughput screens or automatic expansion of pathway diagrams; not curated as such by hand

Text-mined or predicted regulation:
- Transcription factors without a cited paper, each regulates transcription of [this gene product]: FOXJ2 [ReMap, DoRothEA confidence D]

Target: PHOSPHO2
Identifier: Q8TCD6
Protein name: Pyridoxal phosphate phosphatase PHOSPHO2